One carbon pool by folate in Drosophila pseudoobscura pseudoobscura
Subsystem of Path2Models BMID000000141354, a genome-scale metabolic model of Drosophila pseudoobscura pseudoobscura. It holds 25 reactions and 13 genes.
The model assigns no subsystems; reactions are grouped by the KEGG pathway of their KEGG reaction, so a group may be only a fragment of its pathway. Arrows are two-way because the pipeline did not curate directions.

reaction | equation | compartment | EC | gene rule | PMID
MNXR5095_i: 5,10-Methylenetetrahydrofolate:dUMP C-methyltransferase | (6R)-5,10-methylenetetrahydrofolate + dUMP ⇌ dTMP + dihydrofolate(2-) | intracellular | 2.1.1.45 | Dpse_GA16493 | -
MNXR14705_i: 5,6,7,8-tetrahydrofolate:NAD+ oxidoreductase | H(+) + NADH(2-) + dihydrofolate(2-) ⇌ (6S)-5,6,7,8-tetrahydrofolate + NAD(+) | intracellular | 1.5.1.3 | Dpse_GA13324 | -
MNXR3643_i: 5,10-methylenetetrahydrofolate:NAD+ oxidoreductase | (6R)-5,10-methylenetetrahydrofolate + NAD(+) ⇌ NADH(2-) + (6R)-5,10-methenyltetrahydrofolate | intracellular | 1.5.1.15, 1.5.1.5 | Dpse_GA14943 or Dpse_GA13173 | -
MNXR15637_i: R04326 | H2O + N(1)-(5-phospho-D-ribosyl)glycinamide(1-) + (6R)-5,10-methenyltetrahydrofolate ⇌ 2 H(+) + N(2)-formyl-N(1)-(5-phospho-D-ribosyl)glycinamide(2-) + (6S)-5,6,7,8-tetrahydrofolate | intracellular | 2.1.2.2 | Dpse_GA25439 | -
MNXR2551_i: 10-Formyltetrahydrofolate:5'-phosphoribosylglycinamide formyltransferase | H(+) + N(2)-formyl-N(1)-(5-phospho-D-ribosyl)glycinamide(2-) + (6S)-5,6,7,8-tetrahydrofolate ⇌ 10-formyltetrahydrofolate(2-) + N(1)-(5-phospho-D-ribosyl)glycinamide(1-) | intracellular | 2.1.2.2 | Dpse_GA25439 or Dpse_GA10751 or Dpse_GA13173 | -
MNXR588_i: 10-Formyltetrahydrofolate:5'-phosphoribosyl-5-amino-4-imidazolecarboxamide formyltransferase | 10-formyltetrahydrofolate(2-) + 5-amino-1-(5-phospho-D-ribosyl)imidazole-4-carboxamide(2-) ⇌ 5-formamido-1-(5-phospho-D-ribosyl)imidazole-4-carboxamide(2-) + (6S)-5,6,7,8-tetrahydrofolate | intracellular | 2.1.2.3 | Dpse_GA10751 or Dpse_GA13173 or Dpse_GA25439 | -
MNXR2619_i: 5,10-Methylenetetrahydrofolate:glycine hydroxymethyltransferase | (6R)-5,10-methylenetetrahydrofolate + H2O + glycine ⇌ L-serine + (6S)-5,6,7,8-tetrahydrofolate | intracellular | 2.1.2.1 | Dpse_GA15657 or Dpse_GA19575 | -
MNXR55550_i: S-aminomethyldihydrolipoylprotein:(6S)-tetrahydrofolate aminomethyltransferase (ammonia-forming) | NH4(+) + dihydrolipoylprotein + (6R)-5,10-methylenetetrahydrofolate ⇌ (6S)-5,6,7,8-tetrahydrofolate + S(8)-aminomethyldihydrolipoylprotein | intracellular | 2.1.2.10 | Dpse_GA19575 or Dpse_GA15657 | -
MNXR1561_i: 5,6,7,8-tetrahydrofolate:NADP+ oxidoreductase | H(+) + dihydrofolate(2-) + NADPH ⇌ NADP(+) + (6S)-5,6,7,8-tetrahydrofolate | intracellular | 1.5.1.3 | Dpse_GA13324 | -
MNXR2269_i: dihydrofolate:NADP+ oxidoreductase | H(+) + NADPH + folate ⇌ dihydrofolate(2-) + NADP(+) | intracellular | 1.5.1.3 | Dpse_GA13324 | -
MNXR14999_i: dihydrofolate:NAD+ oxidoreductase | H(+) + NADH(2-) + folate ⇌ dihydrofolate(2-) + NAD(+) | intracellular | 1.5.1.3 | Dpse_GA13324 | -
MNXR3644_i: 5-methyltetrahydrofolate:NAD+ oxidoreductase | H(+) + NADH(2-) + (6R)-5,10-methylenetetrahydrofolate ⇌ 5-methyltetrahydrofolate(2-) + NAD(+) | intracellular | 1.5.1.20 | Dpse_GA20440 | -
MNXR3645_i: 5-methyltetrahydrofolate:NADP+ oxidoreductase | H(+) + (6R)-5,10-methylenetetrahydrofolate + NADPH ⇌ 5-methyltetrahydrofolate(2-) + NADP(+) | intracellular | 1.5.1.20, 1.7.99.5 | Dpse_GA20440 | -
MNXR3495_i: 5-Methyltetrahydrofolate:L-homocysteine S-methyltransferase | L-methionine zwitterion + (6S)-5,6,7,8-tetrahydrofolate ⇌ homocysteine zwitterion + 5-methyltetrahydrofolate(2-) | intracellular | 2.1.1.13, 2.1.1.14 | Dpse_GA10443 | -
MNXR8683_i: 5-methyltetrahydrofolate:ferredoxin oxidoreductase | 2 H(+) + 2 reduced ferredoxin + (6R)-5,10-methylenetetrahydrofolate ⇌ 2 oxidized ferredoxin + 5-methyltetrahydrofolate(2-) | intracellular | 1.5.7.1 | Dpse_GA20440 | -
MNXR3642_i: 5,10-methylenetetrahydrofolate:NADP+ oxidoreductase | (6R)-5,10-methylenetetrahydrofolate + NADP(+) ⇌ (6R)-5,10-methenyltetrahydrofolate + NADPH | intracellular | 1.5.1.5 | Dpse_GA13173 or Dpse_GA14943 | -
MNXR3641_i: 5,10-Methenyltetrahydrofolate 5-hydrolase (decyclizing) | H2O + (6R)-5,10-methenyltetrahydrofolate ⇌ H(+) + 10-formyltetrahydrofolate(2-) | intracellular | 3.5.4.9, 6.3.4.3 | Dpse_GA13173 or Dpse_GA14943 | -
MNXR55425_i: 10-Formyltetrahydrofolate:L-methionyl-tRNA N-formyltransferase | (6S)-5,6,7,8-tetrahydrofolate + N-formylmethionyl-tRNA(fMet) ⇌ 10-formyltetrahydrofolate(2-) + Met-tRNA(Met) | intracellular | 2.1.2.9 | Dpse_GA26782 | -
MNXR2318_i: 10-formyltetrahydrofolate:NADP+ oxidoreductase | H2O + 10-formyltetrahydrofolate(2-) + NADP(+) ⇌ H(+) + CO(2) + NADPH + (6S)-5,6,7,8-tetrahydrofolate | intracellular | 1.5.1.6 | Dpse_GA21245 | -
MNXR2319_i: Formate:tetrahydrofolate ligase (ADP-forming) | ATP + formate + (6S)-5,6,7,8-tetrahydrofolate ⇌ 10-formyltetrahydrofolate(2-) + ADP + phosphate | intracellular | 3.5.4.9, 6.3.4.3 | Dpse_GA13173 or Dpse_GA10751 or Dpse_GA25439 | -
MNXR14706_i: 5,6,7,8-tetrahydrofolate:NAD+ oxidoreductase | 2 H(+) + 2 NADH(2-) + folate ⇌ (6S)-5,6,7,8-tetrahydrofolate + 2 NAD(+) | intracellular | 1.5.1.3 | Dpse_GA13324 | -
MNXR14707_i: 5,6,7,8-tetrahydrofolate:NADP+ oxidoreductase | 2 H(+) + 2 NADPH + folate ⇌ 2 NADP(+) + (6S)-5,6,7,8-tetrahydrofolate | intracellular | 1.5.1.3 | Dpse_GA13324 | -
MNXR14750_i: 5,10-Methylenetetrahydrofolate:D-alanine 2-hydroxymethyltransferase | D-alanine zwitterion + (6R)-5,10-methylenetetrahydrofolate + H2O ⇌ 2-methylserine zwitterion + (6S)-5,6,7,8-tetrahydrofolate | intracellular | 2.1.2.7 | Dpse_GA15657 or Dpse_GA19575 | -
MNXR55443_i: 5-Formyltetrahydrofolate cyclo-ligase (ADP-forming) | H(+) + ATP + 5-Formyltetrahydrofolate ⇌ H(+) + (6R)-5,10-methenyltetrahydrofolate + ADP + phosphate | intracellular | 6.3.3.2 | Dpse_GA10745 | -
MNXR55428_i: S-Aminomethyldihydrolipoylprotein:(6S)-tetrahydrofolate aminomethyltransferase (ammonia-forming) | H2O + (6R)-5,10-methenyltetrahydrofolate ⇌ H(+) + 5-Formyltetrahydrofolate | intracellular | 2.1.2.10 | Dpse_GA19575 | -

Genes: Dpse_GA25439, Dpse_GA10751, Dpse_GA13173, Dpse_GA16493, Dpse_GA15657, Dpse_GA19575, Dpse_GA14943, Dpse_GA13324, Dpse_GA20440, Dpse_GA10745, Dpse_GA26782, Dpse_GA21245, Dpse_GA10443